# Cell division > cytokinesis > endoplasmic reticulum (ER) reorganisation > ER body formation factor (NAIP)

Organism: Glycine max
Source: MapMan bin assignment (MapMan store resource 533)

Genes assigned to this bin (5):
- LOC100776071 (uncharacterized protein At4g15545)
- LOC100787515 (uncharacterized protein At4g15545)
- LOC100790987 (uncharacterized protein At4g15545)
- LOC100799281 (uncharacterized protein At4g15545)
- LOC100818464 (uncharacterized protein At4g15545)

Identifier: 13.4.5.4
Parent bin: Cell division > cytokinesis > endoplasmic reticulum (ER) reorganisation
